Thiamine diphosphate biosynthesis in Prosthecobacter fusiformis

Class: Cofactor biosynthesis. Proteins placed by automatic annotation (unreviewed entries).

Sub-pathway: thiamine phosphate from 4-amino-2-methyl-5-diphosphomethylpyrimidine and 4-methyl-5-(2-phosphoethyl)-thiazole
Step 1 of 1: thiamine phosphate synthase (EC 2.5.1.3). Genes: thiE (EI77_02992, A0A4R7RVP0)
  4-methyl-5-(2-phosphooxyethyl)-thiazole + 4-amino-2-methyl-5-(diphosphooxymethyl)pyrimidine + H(+) = thiamine phosphate + diphosphate [RHEA:22328]
  2-(2-carboxy-4-methylthiazol-5-yl)ethyl phosphate + 4-amino-2-methyl-5-(diphosphooxymethyl)pyrimidine + 2 H(+) = thiamine phosphate + CO2 + diphosphate [RHEA:47848]
  2-[(2R,5Z)-2-carboxy-4-methylthiazol-5(2H)-ylidene]ethyl phosphate + 4-amino-2-methyl-5-(diphosphooxymethyl)pyrimidine + 2 H(+) = thiamine phosphate + CO2 + diphosphate [RHEA:47844]

Sub-pathway: thiamine diphosphate from thiamine phosphate
Step 1 of 1: thiamine-phosphate kinase (EC 2.7.4.16). Genes: thiL (EI77_04601, A0A4R7RLH6)
  thiamine phosphate + ATP = thiamine diphosphate + ADP [RHEA:15913]

Not placed at a step:
Member: phosphomethylpyrimidine synthase (EC 4.1.99.17). Genes: thiC (EI77_04488, A0A4R7RIJ8)
  5-amino-1-(5-phospho-beta-D-ribosyl)imidazole + S-adenosyl-L-methionine = 4-amino-2-methyl-5-(phosphooxymethyl)pyrimidine + CO + 5'-deoxyadenosine + formate + L-methionine + 3 H(+) [RHEA:24840]
Member: thiazole synthase (EC 2.8.1.10). Genes: thiG (EI77_03495, A0A4V3FEJ9)
  [ThiS sulfur-carrier protein]-C-terminal-Gly-aminoethanethioate + 2-iminoacetate + 1-deoxy-D-xylulose 5-phosphate = [ThiS sulfur-carrier protein]-C-terminal Gly-Gly + 2-[(2R,5Z)-2-carboxy-4-methylthiazol-5(2H)-ylidene]ethyl phosphate + 2 H2O + H(+) [RHEA:26297]
